TCA cycle II (plants and fungi)

Organism: Olea europaea var. sylvestris
Source: Oeuropaea_sylvestrisCyc enzyme list, placed on PMN pathways by enzyme name (computationally predicted pathway/genome database)

Identifier: PWY-5690
Synonyms: TCA cycle -- aerobic respiration; tricarboxylic acid cycle; citric acid cycle; Szent-Gyorgyi-Krebs cycle; Krebs cycle
Pathway class: TCA cycle
Part of: superpathway of cytosolic glycolysis (plants), pyruvate dehydrogenase and TCA cycle
Evidence in the reference record: computational

Summary (from the reference record of this pathway):
One of the main differences between the eukaryotic TCA cycle (described in this pathway) and the prokaryotic TCA cycle I (prokaryotic) is that the later contains an alternative route between (S)-malate and oxaloacetate, catalyzed by the enzyme malate:quinone oxidoreductase (EC 1.1.99.16). That enzyme is found in some bacteria, but is absence from most eukaryotes, in which the reaction is catalyzed only by the mitochondrial malate dehydrogenase (EC 1.1.1.37). Another difference concerns the enzyme isocitrate dehydrogenase. Prokaryotes possess only an isocitrate dehydrogenase (NADP-dependent) form, which supports both respiration via the TCA cycle and glutamate biosynthesis for anabolic reactions. Eukaryotes, on the other hand, have two types of the enzyme - NADP-dependent forms (EC 1.1.1.42) and NAD-dependent forms (EC 1.1.1.41). It has been shown that the NADP-dependent enzymes are involved primarily in glutamate biosynthesis, while the NAD-dependent enzymes are involved in respiration [PMID 2198251].

Reactions in order:
1. fumarate + H2O <=> (S)-malate (EC 4.2.1.2; FUMHYDR-RXN)
   enzyme: fumarase C, encoded by Oeu017666.1, Oeu008339.1
   follows step 9
2. (S)-malate + NAD+ <=> oxaloacetate + NADH + H+ (EC 1.1.1.37; MALATE-DEH-RXN)
   enzyme: malate dehydrogenase, encoded by Oeu008558.1, Oeu054042.1, Oeu035817.4, Oeu059274.1, Oeu005392.1, Oeu023187.1, Oeu031214.2, Oeu061191.1, Oeu053167.1, Oeu061514.1, Oeu053173.1, Oeu059803.1, Oeu011500.1, Oeu023609.1, Oeu047010.2, Oeu064187.1, Oeu007169.1, Oeu059149.1, Oeu063213.1, Oeu002897.2, Oeu015265.1, Oeu022208.1, Oeu012606.2, Oeu005735.1, Oeu008557.1
3. acetyl-CoA + H2O + oxaloacetate => citrate + coenzyme A + H+ (EC 2.3.3.3, 2.3.3.16, 2.3.3.1; CITSYN-RXN)
   enzyme: citrate synthase, encoded by Oeu000987.1, Oeu006149.1, Oeu020938.2, Oeu024931.4, Oeu026478.3, Oeu032787.1
4. citrate <=> cis-aconitate + H2O (EC 4.2.1.3; ACONITATEDEHYDR-RXN)
   enzyme: aconitase, encoded by Oeu041926.1, Oeu056453.1, Oeu022395.1, Oeu007577.3, Oeu053890.1
5. cis-aconitate + H2O <=> D-threo-isocitrate (EC 4.2.1.3; ACONITATEHYDR-RXN)
   enzyme: aconitase, encoded by Oeu041926.1, Oeu056453.1, Oeu022395.1, Oeu007577.3, Oeu053890.1
6. NAD+ + D-threo-isocitrate => 2-oxoglutarate + NADH + CO2 (EC 1.1.1.286, 1.1.1.41; ISOCITRATE-DEHYDROGENASE-NAD+-RXN)
   enzyme: isocitrate dehydrogenase, encoded by Oeu036026.1, Oeu021966.1, Oeu009444.2, Oeu028608.1, Oeu036622.1, Oeu034389.1, Oeu025249.1, Oeu050957.1, Oeu050954.1, Oeu022938.1, Oeu020640.4, Oeu016052.1, Oeu039244.2
7. 2-oxoglutarate + coenzyme A + NAD+ => succinyl-CoA + CO2 + NADH (EC 1.2.1.105; 2OXOGLUTARATEDEH-RXN)
   no enzyme is linked to this step in the database
8. succinyl-CoA + ADP + phosphate <=> succinate + coenzyme A + ATP (EC 6.2.1.5; SUCCCOASYN-RXN)
   enzyme: succinyl-CoA synthetase, encoded by Oeu033793.1, Oeu011121.2, Oeu030729.1, Oeu055792.1, Oeu035732.1, Oeu059725.1
9. an electron-transfer quinone + succinate [in] <=> an electron-transfer quinol + fumarate [in] (EC 1.3.5.1; RXN-14971; location: inner membrane (sensu Gram-negative Bacteria))
   enzyme: succinate dehydrogenase, encoded by Oeu033677.1, Oeu020073.1, Oeu037153.1, Oeu062396.1, Oeu042258.3, Oeu016348.1, Oeu031444.1, Oeu050444.4, Oeu056742.1, Oeu056748.1, Oeu056760.1, Oeu054845.1, Oeu013961.2, Oeu026671.1, Oeu022174.1

Genes (72): Oeu017666.1, Oeu008339.1, Oeu008558.1, Oeu054042.1, Oeu035817.4, Oeu059274.1, Oeu005392.1, Oeu023187.1, Oeu031214.2, Oeu061191.1, Oeu053167.1, Oeu061514.1, Oeu053173.1, Oeu059803.1, Oeu011500.1, Oeu023609.1, Oeu047010.2, Oeu064187.1, Oeu007169.1, Oeu059149.1, Oeu063213.1, Oeu002897.2, Oeu015265.1, Oeu022208.1, Oeu012606.2, Oeu005735.1, Oeu008557.1, Oeu000987.1, Oeu006149.1, Oeu020938.2, Oeu024931.4, Oeu026478.3, Oeu032787.1, Oeu041926.1, Oeu056453.1, Oeu022395.1, Oeu007577.3, Oeu053890.1, Oeu036026.1, Oeu021966.1, Oeu009444.2, Oeu028608.1, Oeu036622.1, Oeu034389.1, Oeu025249.1, Oeu050957.1, Oeu050954.1, Oeu022938.1, Oeu020640.4, Oeu016052.1, Oeu039244.2, Oeu033793.1, Oeu011121.2, Oeu030729.1, Oeu055792.1, Oeu035732.1, Oeu059725.1, Oeu033677.1, Oeu020073.1, Oeu037153.1, Oeu062396.1, Oeu042258.3, Oeu016348.1, Oeu031444.1, Oeu050444.4, Oeu056742.1, Oeu056748.1, Oeu056760.1, Oeu054845.1, Oeu013961.2, Oeu026671.1, Oeu022174.1
